EMBL GEMs Galbibacter marinus ck I2 15: Murein Recycling
Organism: Galbibacter marinus ck I2 15
28 reactions and 16 genes.
The model file names no subsystems; reactions are grouped by the subsystem or pathway that their identifiers have in BiGG, VMH, KEGG or MetaCyc, so a group may be only a fragment of its pathway.

- D-Alanyl-D-alanine + H2O → 2 D-Alanine in the cytosol. D-alanine-D-alanine dipeptidase (EC 3.4.13.22), encoded by WP_008991015.1.
- L-alanine-D-glutamate ⇌ L-alanine-L-glutamate in the cytosol. L-alanyl-gamma-glutamate epimerase (EC 5.1.1.20), encoded by WP_008990787.1.
- L-alanine-L-glutamate + H2O → L-Alanine + L-Glutamate in the cytosol. L-alanyl-gamma-L-glutamate peptidase (EC 3.4.13.18), encoded by WP_008992444.1.
- H2O + Two disacharide linked murein units, pentapeptide crosslinked tetrapeptide (A2pm->D-ala) (middle of chain) → Two linked disacharide pentapeptide and tetrapeptide murein units (uncrosslinked, middle of chain) in the periplasm. Murein D,D-endopeptidase (murein5px4p) (periplasm), encoded by WP_008990773.1.
- H2O + Three disacharide linked murein units (tetrapeptide crosslinked tetrapeptide (A2pm->D-ala) & tetrapeptide corsslinked tetrapeptide (A2pm->D-ala)) (middle of chain) → Three disacharide linked murein units (tetrapeptide crosslinked tetrapeptide (A2pm->D-ala), one uncrosslinked tetrapaptide) (middle of chain) in the periplasm. Murein D,D-endopeptidase (murein4px4px4p) (periplasm), encoded by WP_008990773.1.
- Three disacharide linked murein units (tetrapeptide crosslinked tetrapeptide (A2pm->D-ala), one uncrosslinked tetrapaptide) (middle of chain) → N-Acetyl-D-glucosamine(anhydrous)N-Acetylmuramyl-tetrapeptide + Two disacharide linked murein units, tetrapeptide corsslinked tetrapeptide (A2pm->D-ala) (middle of chain) in the periplasm. Murein lytic transglycosylase (murein4px4p4p) (periplasm), encoded by WP_008990091.1.
- N-Acetyl-D-glucosamine(anhydrous)N-Acetylmuramyl-tetrapeptide [periplasm] + H+ [periplasm] → N-Acetyl-D-glucosamine(anhydrous)N-Acetylmuramyl-tetrapeptide [cytosol] + H+ [cytosol]. GlcNAc-anhMurNAc tetrapeptide transport in via proton symport (periplasm), no gene assigned.
- N-Acetyl-D-glucosamine(anhydrous)N-Acetylmuramyl-tetrapeptide + H2O → L-alanine-D-glutamate-meso-2,6-diaminoheptanedioate-D-alanine + N-Acetyl-D-glucosamine(anhydrous)N-Acetylmuramic acid in the cytosol. N-Acetyl-D-glucosamine(anhydrous)N-Acetylmuramyl-tetrapeptide amidase, encoded by WP_008991864.1.
- L-alanine-D-glutamate-meso-2,6-diaminoheptanedioate-D-alanine + H2O → L-alanine-D-glutamate-meso-2,6-diaminoheptanedioate + D-Alanine in the cytosol. Tetrapeptide L,D-carboxypeptidase, encoded by WP_008991363.1.
- L-alanine-D-glutamate-meso-2,6-diaminoheptanedioate + ATP + UDP-N-acetylmuramate → ADP + H+ + Phosphate + UDP-N-acetylmuramoyl-L-alanyl-D-gamma-glutamyl-meso-2,6-diaminopimelate in the cytosol. UDP-N-acetylmuramate:L-alanyl-gamma-D-glutamyl-meso-diaminopimelate ligase, encoded by WP_008992301.1.
- L-alanine-D-glutamate-meso-2,6-diaminoheptanedioate-D-alanine + ATP + UDP-N-acetylmuramate → ADP + H+ + Phosphate + UDP-N-acetylmuramoyl-L-alanyl-D-gamma-glutamyl-meso-2,6-diaminopimelate-D-alanine in the cytosol. UDP-N-acetylmuramate:L-alanyl-gamma-D-glutamyl-meso-diaminopimelate-D-alanine ligase, encoded by WP_008992301.1.
- H2O + UDP-N-acetylmuramoyl-L-alanyl-D-gamma-glutamyl-meso-2,6-diaminopimelate-D-alanine → D-Alanine + UDP-N-acetylmuramoyl-L-alanyl-D-gamma-glutamyl-meso-2,6-diaminopimelate in the cytosol. UDP-N-acetylmuramoyl-L-alanyl-D-gamma-glutamyl-meso-2,6-diaminopimelate-D-alanine L,D-carboxypeptidase, encoded by WP_008991363.1.
- N-Acetyl-D-glucosamine(anhydrous)N-Acetylmuramic acid + H2O → N-Acetyl-D-glucosamine + 1,6-anhydrous-N-Acetylmuramate in the cytosol. N-Acetyl-D-glucosamine(anhydrous)N-Acetylmuramyl beta -1,4-N-acetylglucosaminidase, no gene assigned.
- N-Acetyl-D-glucosamine + ATP → N-Acetyl-D-glucosamine 6-phosphate + ADP + H+ in the cytosol. N-acetylglucosamine kinase (EC 2.7.1.59), no gene assigned.
- 1,6-anhydrous-N-Acetylmuramate + ATP + H2O → N-acetylmuramate 6-phosphate + ADP + H+ in the cytosol. 1,6-anhydrous-N-Acetylmuramate kinase, encoded by WP_008992432.1.
- N-Acetyl-D-glucosamine(anhydrous)N-Acetylmuramyl-tetrapeptide + H2O → D-Alanine + N-Acetyl-D-glucosamine(anhydrous)N-Acetylmuramyl-tripeptide in the cytosol. N-Acetyl-D-glucosamine(anhydrous)N-Acetylmuramyl-tetrapeptide L,D-carboxypeptidase, encoded by WP_008991363.1.
- N-Acetyl-D-glucosamine(anhydrous)N-Acetylmuramyl-tripeptide + H2O → L-alanine-D-glutamate-meso-2,6-diaminoheptanedioate + N-Acetyl-D-glucosamine(anhydrous)N-Acetylmuramic acid in the cytosol. N-Acetyl-D-glucosamine(anhydrous)N-Acetylmuramyl-tripeptide amidase, encoded by WP_008991864.1.
- N-Acetyl-D-glucosamine(anhydrous)N-Acetylmuramyl-tetrapeptide + H2O → N-Acetyl-D-glucosamine + 1,6-anhydrous-N-Acetylmuramyl-tetrapeptide in the cytosol. N-Acetyl-D-glucosamine(anhydrous)N-Acetylmuramyl-tetrapeptide beta -1,4-N-acetylglucosaminidase, no gene assigned.
- 1,6-anhydrous-N-Acetylmuramyl-tetrapeptide + H2O → L-alanine-D-glutamate-meso-2,6-diaminoheptanedioate-D-alanine + 1,6-anhydrous-N-Acetylmuramate in the cytosol. Anhydrous-N-Acetylmuramyl-tetrapeptide amidase, encoded by WP_008991864.1.
- 1,6-anhydrous-N-Acetylmuramyl-tetrapeptide + H2O → D-Alanine + 1,6-anhydrous-N-Acetylmuramyl-tripeptide in the cytosol. Anhydrous-N-Acetylmuramyl-tetrapeptide L,D-carboxypeptidase, encoded by WP_008991363.1.
- 1,6-anhydrous-N-Acetylmuramyl-tripeptide + H2O → L-alanine-D-glutamate-meso-2,6-diaminoheptanedioate + 1,6-anhydrous-N-Acetylmuramate in the cytosol. Anhydrous-N-Acetylmuramyl-tripeptide amidase, encoded by WP_008991864.1.
- H2O + Two disacharide linked murein units, tetrapeptide corsslinked tetrapeptide (A2pm->D-ala) (middle of chain) → Two linked disacharide tetrapeptide murein units (uncrosslinked, middle of chain) in the periplasm. Murein D,D-endopeptidase (murein4px4p) (periplasm), encoded by WP_008990773.1.
- Two linked disacharide tetrapeptide murein units (uncrosslinked, middle of chain) → 2 N-Acetyl-D-glucosamine(anhydrous)N-Acetylmuramyl-tetrapeptide in the periplasm. Murein lytic transglycosylase (murein4p4p) (periplasm), encoded by WP_008990091.1.
- H2O + Two disacharide linked murein units, tripeptide crosslinked tripeptide (A2pm->A2pm) (middle of chain) → Two linked disacharide tripeptide murein units (uncrosslinked, middle of chain) in the periplasm. Murein L,D-endopeptidase (murein3px3p) (periplasm), encoded by WP_008990059.1 or WP_008990125.1 or WP_008990648.1 or WP_008992164.1 or WP_008992840.1 or WP_040459632.1 or WP_040459634.1.
- Two linked disacharide tripeptide murein units (uncrosslinked, middle of chain) → 2 N-Acetyl-D-glucosamine(anhydrous)N-Acetylmuramyl-tripeptide in the periplasm. Murein lytic transglycosylase (murein3p3p) (periplasm), encoded by WP_008990091.1.
- N-Acetyl-D-glucosamine(anhydrous)N-Acetylmuramyl-tripeptide [periplasm] + H+ [periplasm] → N-Acetyl-D-glucosamine(anhydrous)N-Acetylmuramyl-tripeptide [cytosol] + H+ [cytosol]. GlcNAc-anhMurNAc tripeptide transport in via proton symport (periplasm), no gene assigned.
- H2O + Two disacharide linked murein units, pentapeptide corsslinked tripeptide (A2pm->A2pm) (middle of chain) → Two linked disacharide pentapeptide and tripeptide murein units (uncrosslinked, middle of chain) in the periplasm. Murein L,D-endopeptidase (murein5px3p) (periplasm), encoded by WP_008990059.1 or WP_008990125.1 or WP_008990648.1 or WP_008992164.1 or WP_008992840.1 or WP_040459632.1 or WP_040459634.1.
- Two linked disacharide tetrapeptide and tripeptide murein units (uncrosslinked, middle of chain) → N-Acetyl-D-glucosamine(anhydrous)N-Acetylmuramyl-tripeptide + N-Acetyl-D-glucosamine(anhydrous)N-Acetylmuramyl-tetrapeptide in the periplasm. Murein lytic transglycosylase (murein4p3p) (periplasm), encoded by WP_008990091.1.